# Fructose and mannose metabolism - Mycolicibacterium wolinskyi str. Jessa 2025
KEGG pathway mwj00051
Organism: Mycolicibacterium wolinskyi str. Jessa 2025
Derived from the reference map by orthology, which does not show that the pathway is active here.
Only part of this genome's gene assignments is listed here.
Class: Metabolism > Carbohydrate metabolism

Reactions
- D-Fructose 1,6-bisphosphate => D-Fructose 6-phosphate. D-Fructose 1,6-bisphosphate + H2O <=> D-Fructose 6-phosphate + Orthophosphate (R00762, EC 3.1.3.11). Catalysed by fructose-1,6-bisphosphatase II: glpX (ACOI2T_08600).
- D-Glyceraldehyde 3-phosphate <=> Glycerone phosphate (R01015, EC 5.3.1.1). Catalysed by triosephosphate isomerase (TIM): tpiA (ACOI2T_19605).
- L-Rhamnose <=> L-Rhamnulose (R02437, EC 5.3.1.14). Catalysed by L-rhamnose isomerase / sugar isomerase: rhaI (ACOI2T_33005).
- L-Rhamnulose => L-Rhamnulose 1-phosphate. ATP + L-Rhamnulose <=> ADP + L-Rhamnulose 1-phosphate (R03014, EC 2.7.1.5). Catalysed by rhamnulokinase: ACOI2T_32995.
